Organism: Mus musculus (translated from human by orthology)
Evidence: text mining, prediction, high-throughput screens or automatic expansion of pathway diagrams; not curated as such by hand

Text-mined or predicted regulation:
Transcription factors without a cited paper, each regulates transcription of [this gene product]: Deaf1, Foxj2, Thap1, Znf639 [ReMap, DoRothEA confidence D]; Esr1, Spi1 [HOCOMOCO, JASPAR, PAZAR, DoRothEA confidence C]; Ets1, Hnf4a, Vdr [PAZAR, DoRothEA confidence D]; Myc [RegNetwork, TRED, DoRothEA confidence D]

Target: Rgl2
Identifier: Q61193
Protein name: Ral guanine nucleotide dissociation stimulator-like 2